AGORA2 Enterococcus gallinarum ERR2221324: Valine, leucine, and isoleucine metabolism
Organism: Enterococcus gallinarum ERR2221324
20 reactions and 12 genes.

1. (R)-2,3-Dihydroxy-3-methylpentanoate:NADP+ oxidoreductase, EC 1.1.1.86
   (R)-2,3-Dihydroxy-3-methylpentanoate + Nicotinamide adenine dinucleotide phosphate ⇌ (R)-3-Hydroxy-3-methyl-2-oxopentanoate + proton + Nicotinamide adenine dinucleotide phosphate - reduced  (cytosol)
   Genes: ERR2221324.contigs.RAST.CDS.1432

2. (S)-2-Aceto-2-hydroxybutanoate isomerase, EC 1.1.1.86, 5.4.99.3
   (S)-2-Aceto-2-hydroxybutanoate ⇌ (R)-3-Hydroxy-3-methyl-2-oxopentanoate  (cytosol)
   Genes: ERR2221324.contigs.RAST.CDS.1432

3. dihydroxy-acid dehydratase (2,3-dihydroxy-3-methylbutanoate), EC 4.2.1.9
   (R)-2,3-Dihydroxy-3-methylbutanoate → 3-methyl-2-oxobutanoate + Water  (cytosol)
   Genes: ERR2221324.contigs.RAST.CDS.1435

4. 3-methyl-2-oxobutanoate synthase, EC 2.3.3.13, 4.1.3.12
   3-Carboxy-3-hydroxy-4-methylpentanoate + Coenzyme A + proton ⇌ 3-methyl-2-oxobutanoate + Acetyl-CoA + Water  (cytosol)
   Genes: ERR2221324.contigs.RAST.CDS.2815

5. Valine Transaminase, EC 2.6.1.42, 2.6.1.6
   2-Oxoglutarate + L-valine ⇌ 3-methyl-2-oxobutanoate + L-glutamate  (cytosol)
   Genes: ERR2221324.contigs.RAST.CDS.1100

6. Isoleucine Transaminase, EC 2.6.1.42
   2-Oxoglutarate + L-isoleucine ⇌ 3-methyl-2-oxopentanoate + L-glutamate  (cytosol)
   Genes: ERR2221324.contigs.RAST.CDS.1100

7. 2-oxoisovalerate dehydrogenase (acylating; 3-methyl-2-oxopentanoate), EC 1.2.1.25
   3-methyl-2-oxopentanoate + Coenzyme A + Nicotinamide adenine dinucleotide → 2-methylbutanoyl-CoA(4-) + Carbon dioxide + Nicotinamide adenine dinucleotide - reduced  (cytosol)

8. Leucine Transaminase, EC 2.6.1.42, 2.6.1.6, 2.6.1.67
   2-Oxoglutarate + L-leucine ⇌ 4-methyl-2-oxopentanoate + L-glutamate  (cytosol)
   Genes: ERR2221324.contigs.RAST.CDS.1100

9. 2-oxoisovalerate dehydrogenase (acylating; 4-methyl-2-oxopentaoate), EC 1.2.1.25
   4-methyl-2-oxopentanoate + Coenzyme A + Nicotinamide adenine dinucleotide ⇌ Carbon dioxide + Isovaleryl-CoA + Nicotinamide adenine dinucleotide - reduced  (cytosol)

10. Dihydroxy-acid dehydratase (2,3-dihydroxy-3-methylpentanoate), EC 4.2.1.9
   (R)-2,3-Dihydroxy-3-methylpentanoate → 3-methyl-2-oxopentanoate + Water  (cytosol)
   Genes: ERR2221324.contigs.RAST.CDS.1435

11. 3-isopropylmalate dehydrogenase (EC 1.1.1.85)
   3-Carboxy-2-hydroxy-4-methylpentanoate + Nicotinamide adenine dinucleotide ⇌ 3-Carboxy-4-methyl-2-oxopentanoate + proton + Nicotinamide adenine dinucleotide - reduced  (cytosol)
   Genes: ERR2221324.contigs.RAST.CDS.2814

12. 3-isopropylmalate dehydratase, EC 4.2.1.33
   3-Carboxy-2-hydroxy-4-methylpentanoate ⇌ 2-Isopropylmaleate + Water  (cytosol)
   Genes: ERR2221324.contigs.RAST.CDS.2812 or ERR2221324.contigs.RAST.CDS.2813 or (ERR2221324.contigs.RAST.CDS.2813 and ERR2221324.contigs.RAST.CDS.2812)

13. 2-isopropylmalate hydratase, EC 4.2.1.33
   2-Isopropylmaleate + Water ⇌ 3-Carboxy-3-hydroxy-4-methylpentanoate  (cytosol)
   Genes: ERR2221324.contigs.RAST.CDS.2812 or ERR2221324.contigs.RAST.CDS.2813 or (ERR2221324.contigs.RAST.CDS.2812 and ERR2221324.contigs.RAST.CDS.2813)

14. ketol-acid reductoisomerase (2,3-dihydroxy-3-methylbutanoate), EC 1.1.1.86
   (R)-2,3-Dihydroxy-3-methylbutanoate + Nicotinamide adenine dinucleotide phosphate ⇌ (S)-2-Acetolactate + proton + Nicotinamide adenine dinucleotide phosphate - reduced  (cytosol)
   Genes: ERR2221324.contigs.RAST.CDS.1432

15. 2-Acetolactate pyruvate-lyase (carboxylating), EC 2.2.1.6
   (S)-2-Acetolactate + Thiamine diphosphate ⇌ Hydroxy ethyl Thiamin diphosphate + Pyruvate  (cytosol)
   Genes: (ERR2221324.contigs.RAST.CDS.1434 and ERR2221324.contigs.RAST.CDS.1433) or ERR2221324.contigs.RAST.CDS.1832

16. (S)-2-Aceto-2-hydroxybutanoate pyruvate-lyase (carboxylating), EC 2.2.1.6
   2-Oxobutanoate + Hydroxy ethyl Thiamin diphosphate ⇌ (S)-2-Aceto-2-hydroxybutanoate + Thiamine diphosphate  (cytosol)
   Genes: ERR2221324.contigs.RAST.CDS.1433 and ERR2221324.contigs.RAST.CDS.1434

17. pyruvatethiamin diphosphate acetaldehydetransferase, EC 2.2.1.6
   proton + Pyruvate + Thiamine diphosphate → Carbon dioxide + Hydroxy ethyl Thiamin diphosphate  (cytosol)
   Genes: (ERR2221324.contigs.RAST.CDS.1433 and ERR2221324.contigs.RAST.CDS.1434) or ERR2221324.contigs.RAST.CDS.1832 or (ERR2221324.contigs.RAST.CDS.1210 and ERR2221324.contigs.RAST.CDS.1211)

18. Lipoamide synthase, EC 1.2.4.1
   S-Acetyldihydrolipoamide + Thiamine diphosphate → Hydroxy ethyl Thiamin diphosphate + lipoamide  (cytosol)
   Genes: ERR2221324.contigs.RAST.CDS.1210 and ERR2221324.contigs.RAST.CDS.1211

19. (S)-2-Acetolactate isomerase, EC 5.4.99.3, 1.1.1.86
   (S)-2-Acetolactate ⇌ 2-Oxo-3-hydroxyisovalerate  (cytosol)
   Genes: ERR2221324.contigs.RAST.CDS.1432

20. ketol-acid reductoisomerase (2,3-dihydroxy-3-methylbutanoate), EC 1.1.1.86
   (R)-2,3-Dihydroxy-3-methylbutanoate + Nicotinamide adenine dinucleotide phosphate ⇌ 2-Oxo-3-hydroxyisovalerate + proton + Nicotinamide adenine dinucleotide phosphate - reduced  (cytosol)
   Genes: ERR2221324.contigs.RAST.CDS.1432

Genes: ERR2221324.contigs.RAST.CDS.1432, ERR2221324.contigs.RAST.CDS.2815, ERR2221324.contigs.RAST.CDS.1433, ERR2221324.contigs.RAST.CDS.1434, ERR2221324.contigs.RAST.CDS.1832, ERR2221324.contigs.RAST.CDS.1210, ERR2221324.contigs.RAST.CDS.1211, ERR2221324.contigs.RAST.CDS.1435, ERR2221324.contigs.RAST.CDS.1100, ERR2221324.contigs.RAST.CDS.2814, ERR2221324.contigs.RAST.CDS.2812, ERR2221324.contigs.RAST.CDS.2813